Selenocompound metabolism - Empedobacter brevis
KEGG pathway ebv00450
Organism: Empedobacter brevis (Prokaryotes > Bacteria > Bacteroidota > Empedobacter)
Projected from a reference pathway through KEGG orthologs, so not all of it need apply to this organism.
Class: Metabolism > Metabolism of other amino acids

Reactions
- L-Selenocysteine => L-Alanine + Hydrogen selenide. L-Selenocysteine + Reduced acceptor <=> Hydrogen selenide + L-Alanine + Acceptor (R03599, EC 4.4.1.16). Catalysed by cysteine desulfurase / selenocysteine lyase: F0358_16490.
- Selenate => Adenylyl selenate. ATP + Selenate <=> Diphosphate + Adenylyl selenate (R04929, EC 2.7.7.4). Catalysed by sulfate adenylyltransferase subunit 1: F0358_16815; sulfate adenylyltransferase subunit 2: F0358_16820.
- L-Selenocystathionine => Selenohomocysteine. L-Selenocystathionine + H2O <=> Selenohomocysteine + Ammonia + Pyruvate (R04941, EC 4.4.1.13). Catalysed by cysteine-S-conjugate beta-lyase: F0358_05765.
- Selenohomocysteine => L-Selenomethionine. Selenohomocysteine + 5-Methyltetrahydropteroyltri-L-glutamate <=> L-Selenomethionine + Tetrahydropteroyltri-L-glutamate (R09365, EC 2.1.1.13). Catalysed by 5-methyltetrahydrofolate--homocysteine methyltransferase: F0358_13865, metH (F0358_13870).
- L-Selenomethionine => Selenomethionyl-tRNA(Met). ATP + L-Selenomethionine + tRNA(Met) <=> AMP + Diphosphate + Selenomethionyl-tRNA(Met) (R04773, EC 6.1.1.10). Catalysed by methionyl-tRNA synthetase: metG (F0358_04815).
- Selenite => Hydrogen selenide. Hydrogen selenide + 3 NADP+ + 3 H2O <=> Selenite + 3 NADPH + 5 H+ (R03596, EC 1.8.1.9). Catalysed by thioredoxin reductase (NADPH): F0358_07010, trxB (F0358_10170), F0358_15260.
- Methylselenic acid => Methaneselenol. 2 NADPH + 2 H+ + Methylselenic acid <=> 2 NADP+ + 2 H2O + Methaneselenol (R09372, EC 1.8.1.9). Catalysed by thioredoxin reductase (NADPH): F0358_07010, trxB, F0358_15260.
